Pathway: Folate transport and metabolism - Cutibacterium modestum
KEGG pathway prl04981
Organism: Cutibacterium modestum (Prokaryotes > Bacteria > Actinomycetota > Cutibacterium)
The steps and any description are KEGG's general ones. This genome's genes are matched to them by orthology.
Class: Organismal Systems > Digestive system

Genes:
* BCB70_03985: 5-formyltetrahydrofolate cyclo-ligase [K01934; EC 6.3.3.2]
* BCB70_10075: diacylglycerol kinase [K00287; EC 1.5.1.3]
* BCB70_04650: serine hydroxymethyltransferase [K00600; EC 2.1.2.1]
* BCB70_10070: thymidylate synthase [K00560; EC 2.1.1.45]
* BCB70_02595: homocysteine methyltransferase [K00548; EC 2.1.1.13]
* BCB70_02605: methionine synthase [K00548; EC 2.1.1.13]
